L-phenylalanine degradation in Uncinocarpus reesii 1704

Class: Amino-acid degradation. Proteins placed by automatic annotation (unreviewed entries).

Sub-pathway: acetoacetate and fumarate from L-phenylalanine
Step 3 of 6: 4-hydroxyphenylpyruvate dioxygenase (EC 1.13.11.27). Genes: UREG_01236 (C4JGY5)
  3-(4-hydroxyphenyl)pyruvate + O2 = homogentisate + CO2 [RHEA:16189]
Step 6 of 6: fumarylacetoacetase (EC 3.7.1.2). Genes: UREG_01239 (C4JGY8)
  4-fumarylacetoacetate + H2O = acetoacetate + fumarate + H(+) [RHEA:10244]

Not placed at a step:
Other members. Genes: UREG_01238 (C4JGY7), UREG_05130 (C4JRP1)
